1,6-anhydro-N-acetylmuramate degradation in Methylophaga frappieri

Class: Amino-sugar metabolism. Proteins placed by automatic annotation (unreviewed entries).

Member: anhydro-N-acetylmuramic acid kinase (EC 2.7.1.170). Genes: anmK (Q7C_1000, I1YGW9)
  1,6-anhydro-N-acetyl-beta-muramate + ATP + H2O = N-acetyl-D-muramate 6-phosphate + ADP + H(+) [RHEA:24952]
